Nucleotide metabolism > pyrimidines
Schrenkiella parvula, MapMan bin assignment (PLAZA 5.0)

Identifier: 6.2
Parent bin: Nucleotide metabolism
Child terms with annotated genes: Nucleotide metabolism > pyrimidines > de novo biosynthesis (12); Nucleotide metabolism > pyrimidines > salvage pathway (7); Nucleotide metabolism > pyrimidines > phosphotransfers (4); Nucleotide metabolism > pyrimidines > catabolism (11)

Nucleotide metabolism > pyrimidines > de novo biosynthesis (12):
Sp1g25780, Sp6g02020, Sp7g21020, Sp5g24680, Sp1g26710, Sp5g07950, Sp7g18660, Sp4g17170, Sp3g10820, Sp3g18360, Sp6g12890, Sp2g23850

Nucleotide metabolism > pyrimidines > salvage pathway (7):
- Sp7g24470
- Sp6g17870
- Sp2g16320
- Sp2g16640
- Sp5g08500
- Sp1g41380
- Sp7g01060

Nucleotide metabolism > pyrimidines > phosphotransfers (4):
Sp3g16750, Sp2g21430, Sp7g23300, Sp5g03030

Nucleotide metabolism > pyrimidines > catabolism (11):
Sp1g36210, Sp1g37360, Sp2g27460, Sp3g15930, Sp3g32950, Sp4g20720, Sp4g21020, Sp6g31440, Sp7g27420, Sp7g27430, Sp7g36230
